A KEGG organism pathway
Organism: Geotrypetes seraphini (Gaboon caecilian) (Eukaryotes > Animals > Amphibians > Gymnophiona)
Derived from the reference map by orthology, which does not show that the pathway is active here.

Reaction sequence 1 (genes listed for only part of it):
(1) L-Aspartate => Iminoaspartate. L-Aspartate + NAD+ <=> Iminoaspartate + NADH + H+ (R07410, EC 1.4.1.21). Catalysed by aspartate dehydrogenase: ASPDH (117367380). Alternatively: L-Aspartate + NADP+ <=> Iminoaspartate + NADPH + H+ (R07407, EC 1.4.1.21). Catalysed by aspartate dehydrogenase: ASPDH.
(2) Iminoaspartate => Quinolinate. Reaction R04292. No gene is listed for this step.
(3) Quinolinate => Nicotinate D-ribonucleotide. Nicotinate D-ribonucleotide + Diphosphate + CO2 <=> Quinolinate + 5-Phospho-alpha-D-ribose 1-diphosphate (R03348, EC 2.4.2.19). Catalysed by nicotinate-nucleotide pyrophosphorylase (carboxylating): QPRT (117360504).
(4) Nicotinate D-ribonucleotide <=> Deamino-NAD+. ATP + Nicotinate D-ribonucleotide <=> Diphosphate + Deamino-NAD+ (R03005, EC 2.7.7.1, 2.7.7.18). Catalysed by nicotinamide mononucleotide adenylyltransferase: NMNAT2 (117346075), RBP7 (117348972), NMNAT3 (117366922).
(5) Deamino-NAD+ => NAD+. ATP + Deamino-NAD+ + L-Glutamine + H2O <=> AMP + Diphosphate + NAD+ + L-Glutamate (R00257, EC 6.3.5.1). Catalysed by NAD+ synthase (glutamine-hydrolysing): NADSYN1 (117352330).

Further reactions:
  Nicotinate D-ribonucleotide <=> Nicotinate. Nicotinate D-ribonucleotide + Diphosphate + ADP + Orthophosphate <=> Nicotinate + 5-Phospho-alpha-D-ribose 1-diphosphate + ATP + H2O + H+ (R01724, EC 6.3.4.21). Catalysed by nicotinate phosphoribosyltransferase: NAPRT (117355607).
  Nicotinate D-ribonucleotide => Nicotinate D-ribonucleoside. Nicotinate D-ribonucleotide + H2O <=> Nicotinate D-ribonucleoside + Orthophosphate (R03346, EC 3.1.3.5). Catalysed by 5'-nucleotidase: NT5M (117345499), 117351967, NT5C1B (117356999), NT5C2 (117359390), 117363070, NT5C1A (117364460); 5'-nucleotidase: NT5E (117357349).
  Nicotinate D-ribonucleoside <=> Nicotinate. Nicotinate D-ribonucleoside + Orthophosphate <=> Nicotinate + alpha-D-Ribose 1-phosphate + H+ (R02295, EC 2.4.2.1). Catalysed by purine-nucleoside phosphorylase: PNP (117350207).
  Nicotinate D-ribonucleoside => Nicotinate D-ribonucleotide. Nicotinate D-ribonucleotide + ADP <=> Nicotinate D-ribonucleoside + ATP (R03347, EC 2.7.1.173). Catalysed by nicotinamide/nicotinate riboside kinase: 117348585, NMRK1 (117351479), 117356555, 117362602, 117364075, NMRK2 (117365431).
  Deamino-NAD+ => Nicotinate D-ribonucleotide. Deamino-NAD+ + H2O <=> AMP + Nicotinate D-ribonucleotide (R03004, EC 3.6.1.22, 3.6.1.9). Catalysed by ectonucleotide pyrophosphatase/phosphodiesterase family member 1/3: ENPP1 (117356837), ENPP3 (117357549); NAD+ diphosphatase: NUDT12 (117352603).
  NAD+ => Nicotinamide. NAD+ + H2O <=> Nicotinamide + ADP-ribose (R00102, EC 3.2.2.6). Catalysed by ADP-ribosyl cyclase 1: 117367099; NAD(+) hydrolase SARM1: SARM1 (117349171).
  Nicotinamide => 1-Methylnicotinamide. S-Adenosyl-L-methionine + Nicotinamide + H+ <=> S-Adenosyl-L-homocysteine + 1-Methylnicotinamide (R01269, EC 2.1.1.1). Catalysed by nicotinamide N-methyltransferase: 117347041, 117347333, 117347334, 117347335, 117347336, 117347531, 117347555, 117347582, 117347583, 117347587, 117347630, 117347698, 117347775.
  1-Methylnicotinamide => N1-Methyl-4-pyridone-5-carboxamide. 1-Methylnicotinamide + Oxygen + H2O <=> N1-Methyl-4-pyridone-5-carboxamide + Hydrogen peroxide + H+ (R04085, EC 1.2.3.1). Catalysed by aldehyde oxidase: 117360764, 117361317.
  1-Methylnicotinamide => N1-Methyl-2-pyridone-5-carboxamide. 1-Methylnicotinamide + Oxygen + H2O <=> N1-Methyl-2-pyridone-5-carboxamide + Hydrogen peroxide + H+ (R08408, EC 1.2.3.1). Catalysed by aldehyde oxidase: 117360764, 117361317.
  NAD+ => Nicotinamide D-ribonucleotide. NAD+ + H2O <=> AMP + Nicotinamide D-ribonucleotide (R00103, EC 3.6.1.22, 3.6.1.9). Catalysed by ectonucleotide pyrophosphatase/phosphodiesterase family member 1/3: ENPP1, ENPP3; NAD+ diphosphatase: NUDT12.
  Nicotinamide D-ribonucleotide <=> NAD+. ATP + Nicotinamide D-ribonucleotide <=> Diphosphate + NAD+ (R00137, EC 2.7.7.1, 2.7.7.18). Catalysed by nicotinamide mononucleotide adenylyltransferase: NMNAT2, RBP7, NMNAT3.
  NAD+ => NADP+. ATP + NAD+ <=> ADP + NADP+ (R00104, EC 2.7.1.23). Catalysed by NAD+ kinase: NADK (117349118), NADK2 (117354821).
  NADP+ => Nicotinamide. NADP+ + Nicotinate <=> Nicotinamide + Nicotinic acid adenine dinucleotide phosphate (R00119, EC 2.4.99.20). Catalysed by ADP-ribosyl cyclase 1: 117367099.
  NAD+ => Nicotinamide. NAD+ + Histone N6-acetyl-L-lysine + H2O <=> Nicotinamide + Histone-L-lysine + O-Acetyl-ADP-ribose + H+ (R10633, EC 2.3.1.286). Catalysed by NAD-dependent protein deacetylase sirtuin 1: SIRT1 (117359243); NAD-dependent protein deacetylase sirtuin 2: SIRT2 (117365308); NAD-dependent protein deacetylase/lipoamidase sirtuin 4: SIRT4 (117366237); NAD-dependent protein deacetylase sirtuin 5: SIRT5 (117355701); NAD-dependent protein deacetylase sirtuin 6: SIRT6 (117365381); NAD-dependent protein deacetylase sirtuin 7: 117368010.
  NAD+ => Nicotinamide. NAD+ + Protein N6-acetyl-L-lysine + H2O <=> Nicotinamide + Protein lysine + O-Acetyl-ADP-ribose + H+ (R10634, EC 2.3.1.286). Catalysed by NAD-dependent protein deacetylase sirtuin 1: SIRT1; NAD-dependent protein deacetylase sirtuin 2: SIRT2; NAD-dependent protein deacetylase/lipoamidase sirtuin 4: SIRT4; NAD-dependent protein deacetylase sirtuin 5: SIRT5; NAD-dependent protein deacetylase sirtuin 6: SIRT6; NAD-dependent protein deacetylase sirtuin 7: 117368010.
  NAD+ <=> NADP+. NADPH + NAD+ + H+ <=> NADP+ + NADH + H+ (R13176, EC 7.1.1.1). Catalysed by proton-translocating NAD(P)+ transhydrogenase: NNT (117354341).
  Nicotinamide D-ribonucleotide <=> Nicotinamide. Nicotinamide D-ribonucleotide + Diphosphate <=> Nicotinamide + 5-Phospho-alpha-D-ribose 1-diphosphate (R01271, EC 2.4.2.12). Catalysed by nicotinamide phosphoribosyltransferase: NAMPT (117367061).
  Nicotinamide D-ribonucleotide => Nicotinamide-beta-riboside. Nicotinamide D-ribonucleotide + H2O <=> Nicotinamide-beta-riboside + Orthophosphate (R02323, EC 3.1.3.5). Catalysed by 5'-nucleotidase: NT5M, 117351967, NT5C1B, NT5C2, 117363070, NT5C1A; 5'-nucleotidase: NT5E.
  Nicotinamide-beta-riboside <=> Nicotinamide. Nicotinamide-beta-riboside + Orthophosphate <=> Nicotinamide + alpha-D-Ribose 1-phosphate (R02294, EC 2.4.2.1). Catalysed by purine-nucleoside phosphorylase: PNP.
  Nicotinamide-beta-riboside => Nicotinamide D-ribonucleotide. ATP + Nicotinamide-beta-riboside <=> ADP + Nicotinamide D-ribonucleotide (R02324, EC 2.7.1.22). Catalysed by nicotinamide/nicotinate riboside kinase: 117348585, NMRK1, 117356555, 117362602, 117364075, NMRK2.

Name of this pathway: Nicotinate and nicotinamide metabolism - Geotrypetes seraphini (Gaboon caecilian)
KEGG pathway gsh00760
Class: Metabolism > Metabolism of cofactors and vitamins

Modules complete in this genome:
  NAD biosynthesis, tryptophan => quinolinate => NAD (M00912)
